Gibberellin signaling

Organism: Oryza minuta
Source: Plant Reactome R-OMI-5679411; GO: gibberellin mediated signaling pathway (GO:0010476)

Inferred computationally, by protein orthology, from the curated rice pathway; names of forms and residue numbers follow that pathway's proteins.

Parent pathway: Hormone signaling, transport, and metabolism

Steps (the source gives no order; links and order are inferred where one step's product is used by another):

Step 1. GID1 binds GA4
Inputs: GA4 [cytosol] + MiLcomp140717_c1_seq2 [cytosol]
Outputs: GA-GID1 complex [nucleoplasm]
Where:
  GA4 = gibberellin A4
  GA-GID1 complex = complex of GA4, MiLcomp140717_c1_seq2
Next: step 3, step 2

Step 2. Transport of GA-GID1 complex to nucleus
Inputs: GA-GID1 complex
Outputs: GA-GID1 complex
Takes place in: nucleoplasm
Next: step 3

Step 3. GA-GID1 complex binds SLR1/DELLA like
Inputs: GA-GID1 complex + Homologues of SLR1
Outputs: GID1-GA-DELLA complex
Takes place in: nucleoplasm
Where:
  Homologues of SLR1 = any of MiLcomp143424_c0_seq2, MiLcomp143424_c0_seq1, MiLcomp143424_c0_seq3
  GID1-GA-DELLA complex = complex of GA-GID1 complex, Homologues of SLR1

Step 4. GID1-GA-DELLA/SLR1/GID2 polyubiquitination and degradation
Inputs: GID1-GA-DELLA/SLR1/ GID2 [nucleoplasm]
Outputs: polyubquitination and proteosomal degradation of DELLA/SLR1
Where:
  GID1-GA-DELLA/SLR1/ GID2 = complex of GID1-GA-DELLA complex, Ghost homologue of GID 2 (LOC_Os02g36974)

Step 5. IDD-like-regulated transcription
Inputs: IDD like
Outputs: IDD induced transcription
Takes place in: nucleoplasm
Activators (+): Homologues of SLR1
Where:
  IDD like = any of Homologues of IDD like (LOC_Os01g09850), Homologues of IDD like (LOC_Os01g39110)
  Homologues of IDD like (LOC_Os01g09850) = any of MiLcomp96815_c0_seq1, MiLcomp131568_c0_seq3, MiLcomp117515_c0_seq1, MiLcomp139982_c0_seq1, MiLcomp136614_c1_seq1, MiLcomp143851_c0_seq1
  Homologues of IDD like (LOC_Os01g39110) = any of MiLcomp127012_c0_seq2, MiLcomp143851_c0_seq2

Step 6. JAZ induced repression of Jasmonic acid responsive transcription
Inputs: Homologues of JAZ1 like (LOC_Os03g28940) [nucleoplasm]
Outputs: JAZ induced repression of Jasmonic acid responsive transcription
Where:
  Homologues of JAZ1 like (LOC_Os03g28940) = any of MiLcomp134841_c0_seq4, MiLcomp139815_c2_seq4, MiLcomp139815_c2_seq2, MiLcomp139815_c2_seq3, MiLcomp139815_c2_seq7, MiLcomp127627_c0_seq2, MiLcomp139815_c2_seq1, MiLcomp134841_c0_seq2, MiLcomp134841_c0_seq3, MiLcomp139815_c2_seq5, MiLcomp134841_c0_seq1, MiLcomp127627_c0_seq1, MiLcomp130103_c0_seq1

Step 7. PIF-like-regulated transcription
Inputs: Homologues of PIF like (LOC_Os03g56950)
Outputs: PIF regulated transcription
Takes place in: nucleoplasm
Where:
  Homologues of PIF like (LOC_Os03g56950) = any of MiLcomp142347_c0_seq24, MiLcomp124530_c0_seq1, MiLcomp142347_c0_seq36, MiLcomp142347_c0_seq23, MiLcomp142347_c0_seq3, MiLcomp142347_c0_seq61, MiLcomp142347_c0_seq8, MiLcomp141638_c0_seq14, MiLcomp141638_c0_seq9, MiLcomp142347_c0_seq45, MiLcomp141638_c0_seq4, MiLcomp142347_c0_seq33, MiLcomp142347_c0_seq25, MiLcomp128433_c0_seq1, MiLcomp142347_c0_seq64, MiLcomp142347_c0_seq48, MiLcomp141638_c0_seq8, MiLcomp142347_c0_seq22, MiLcomp141638_c0_seq5, MiLcomp142347_c0_seq20, MiLcomp142347_c0_seq55, MiLcomp142347_c0_seq27, MiLcomp142347_c0_seq59, MiLcomp142347_c0_seq60, MiLcomp142347_c0_seq32, MiLcomp142347_c0_seq39, MiLcomp142347_c0_seq1, MiLcomp142347_c0_seq21, MiLcomp142347_c0_seq12, MiLcomp142347_c0_seq50, MiLcomp142347_c0_seq35, MiLcomp142347_c0_seq7, MiLcomp142347_c0_seq16, MiLcomp142347_c0_seq13, MiLcomp142347_c0_seq30, MiLcomp142347_c0_seq62, MiLcomp141638_c0_seq10, MiLcomp142347_c0_seq34, MiLcomp141638_c0_seq16, MiLcomp142347_c0_seq4, MiLcomp142347_c0_seq65, MiLcomp142347_c0_seq46, MiLcomp141638_c0_seq15, MiLcomp142347_c0_seq18, MiLcomp142347_c0_seq68, MiLcomp142347_c0_seq6, MiLcomp142347_c0_seq2, MiLcomp142347_c0_seq47, MiLcomp142347_c0_seq11, MiLcomp142347_c0_seq53, MiLcomp142347_c0_seq38, MiLcomp142347_c0_seq19, MiLcomp142347_c0_seq37, MiLcomp142347_c0_seq28, MiLcomp142347_c0_seq29, MiLcomp142347_c0_seq43, MiLcomp141638_c0_seq11, MiLcomp142347_c0_seq51, MiLcomp142347_c0_seq31, MiLcomp142347_c0_seq63, MiLcomp141638_c0_seq2, MiLcomp142347_c0_seq41, MiLcomp142347_c0_seq14, MiLcomp142347_c0_seq56, MiLcomp142347_c0_seq15, MiLcomp141638_c0_seq12, MiLcomp142347_c0_seq26, MiLcomp142347_c0_seq57, MiLcomp142347_c0_seq44, MiLcomp142347_c0_seq10, MiLcomp142347_c0_seq54, MiLcomp142347_c0_seq17, MiLcomp142347_c0_seq9, MiLcomp141638_c0_seq6, MiLcomp141638_c0_seq3, MiLcomp141638_c0_seq7, MiLcomp141638_c0_seq1, MiLcomp142347_c0_seq49, MiLcomp142347_c0_seq5, MiLcomp142347_c0_seq67, MiLcomp142347_c0_seq40, MiLcomp142347_c0_seq42, MiLcomp141638_c0_seq13, MiLcomp142347_c0_seq52, MiLcomp142347_c0_seq58

Step 8. BZR/BES-regulated transcription
Inputs: Homologues of BZR1 (LOC_Os01g10610)
Outputs: BZR regulated transcription
Takes place in: nucleoplasm
Negative regulators: Homologues of SLR1
Where:
  Homologues of BZR1 (LOC_Os01g10610) = any of MiLcomp113435_c0_seq1, MiLcomp73703_c0_seq1, MiLcomp131505_c0_seq1, MiLcomp135275_c0_seq1

Participating genes (114): MiLcomp113435_c0_seq1, MiLcomp117515_c0_seq1, MiLcomp124530_c0_seq1, MiLcomp127012_c0_seq2, MiLcomp127627_c0_seq1, MiLcomp127627_c0_seq2, MiLcomp128433_c0_seq1, MiLcomp130103_c0_seq1, MiLcomp131505_c0_seq1, MiLcomp131568_c0_seq3, MiLcomp134841_c0_seq1, MiLcomp134841_c0_seq2, MiLcomp134841_c0_seq3, MiLcomp134841_c0_seq4, MiLcomp135275_c0_seq1, MiLcomp136614_c1_seq1, MiLcomp139815_c2_seq1, MiLcomp139815_c2_seq2, MiLcomp139815_c2_seq3, MiLcomp139815_c2_seq4, MiLcomp139815_c2_seq5, MiLcomp139815_c2_seq7, MiLcomp139982_c0_seq1, MiLcomp140717_c1_seq2, MiLcomp141638_c0_seq1, MiLcomp141638_c0_seq10, MiLcomp141638_c0_seq11, MiLcomp141638_c0_seq12, MiLcomp141638_c0_seq13, MiLcomp141638_c0_seq14, MiLcomp141638_c0_seq15, MiLcomp141638_c0_seq16, MiLcomp141638_c0_seq2, MiLcomp141638_c0_seq3, MiLcomp141638_c0_seq4, MiLcomp141638_c0_seq5, MiLcomp141638_c0_seq6, MiLcomp141638_c0_seq7, MiLcomp141638_c0_seq8, MiLcomp141638_c0_seq9, MiLcomp142347_c0_seq1, MiLcomp142347_c0_seq10, MiLcomp142347_c0_seq11, MiLcomp142347_c0_seq12, MiLcomp142347_c0_seq13, MiLcomp142347_c0_seq14, MiLcomp142347_c0_seq15, MiLcomp142347_c0_seq16, MiLcomp142347_c0_seq17, MiLcomp142347_c0_seq18, MiLcomp142347_c0_seq19, MiLcomp142347_c0_seq2, MiLcomp142347_c0_seq20, MiLcomp142347_c0_seq21, MiLcomp142347_c0_seq22, MiLcomp142347_c0_seq23, MiLcomp142347_c0_seq24, MiLcomp142347_c0_seq25, MiLcomp142347_c0_seq26, MiLcomp142347_c0_seq27, MiLcomp142347_c0_seq28, MiLcomp142347_c0_seq29, MiLcomp142347_c0_seq3, MiLcomp142347_c0_seq30, MiLcomp142347_c0_seq31, MiLcomp142347_c0_seq32, MiLcomp142347_c0_seq33, MiLcomp142347_c0_seq34, MiLcomp142347_c0_seq35, MiLcomp142347_c0_seq36, MiLcomp142347_c0_seq37, MiLcomp142347_c0_seq38, MiLcomp142347_c0_seq39, MiLcomp142347_c0_seq4, MiLcomp142347_c0_seq40, MiLcomp142347_c0_seq41, MiLcomp142347_c0_seq42, MiLcomp142347_c0_seq43, MiLcomp142347_c0_seq44, MiLcomp142347_c0_seq45, MiLcomp142347_c0_seq46, MiLcomp142347_c0_seq47, MiLcomp142347_c0_seq48, MiLcomp142347_c0_seq49, MiLcomp142347_c0_seq5, MiLcomp142347_c0_seq50, MiLcomp142347_c0_seq51, MiLcomp142347_c0_seq52, MiLcomp142347_c0_seq53, MiLcomp142347_c0_seq54, MiLcomp142347_c0_seq55, MiLcomp142347_c0_seq56, MiLcomp142347_c0_seq57, MiLcomp142347_c0_seq58, MiLcomp142347_c0_seq59, MiLcomp142347_c0_seq6, MiLcomp142347_c0_seq60, MiLcomp142347_c0_seq61, MiLcomp142347_c0_seq62, MiLcomp142347_c0_seq63, MiLcomp142347_c0_seq64, MiLcomp142347_c0_seq65, MiLcomp142347_c0_seq67, MiLcomp142347_c0_seq68, MiLcomp142347_c0_seq7, MiLcomp142347_c0_seq8, MiLcomp142347_c0_seq9, MiLcomp143424_c0_seq1, MiLcomp143424_c0_seq2, MiLcomp143424_c0_seq3, MiLcomp143851_c0_seq1, MiLcomp143851_c0_seq2, MiLcomp73703_c0_seq1, MiLcomp96815_c0_seq1